CTP biosynthesis via de novo pathway in Cytobacillus dafuensis

Class: Pyrimidine metabolism. Proteins placed by automatic annotation (unreviewed entries).

Sub-pathway: UDP from UMP (UMPK route)
Step 1 of 1: UMP kinase (EC 2.7.4.22). Genes: pyrH (FSZ17_10040, A0A5B8Z396)
  UMP + ATP = UDP + ADP [RHEA:24400]

Sub-pathway: CTP from UDP
Step 2 of 2: CTP synthase (glutamine hydrolyzing) (EC 6.3.4.2). Genes: pyrG (FSZ17_22110, A0A5B8Z9U5)
  UTP + L-glutamine + ATP + H2O = CTP + L-glutamate + ADP + phosphate + 2 H(+) [RHEA:26426]
  UTP + NH4(+) + ATP = CTP + ADP + phosphate + 2 H(+) [RHEA:16597]
  L-glutamine + H2O = L-glutamate + NH4(+) [RHEA:15889]
